pinobanksin biosynthesis in Minicystis rosea
Subsystem of Minicystis-rosea (paromita98/RECONSTRUCTION-OF-GENOME-SCALE-METABOLIC-MODEL), a genome-scale metabolic model of Minicystis rosea. It holds 15 reactions.

1. flavanone lyase (decyclizing) (rxn01769_c0), EC 5.5.1.6
   Isosalipurpol -> Naringenin  (cytosol)

2. flavanone,2-oxoglutarate:oxygen oxidoreductase (3-hydroxylating) (rxn01767_c0), EC 1.14.11.9
   O2 + 2-Oxoglutarate + Naringenin -> CO2 + Succinate + Aromadendrin  (cytosol)

3. Flavanone lyase (decyclizing) (rxn02075_c0), EC 5.5.1.6
   2'-Hydroxychalcone -> Flavanone  (cytosol)

4. flavanone,2-oxoglutarate:oxygen oxidoreductase (3-hydroxylating) (rxn05073_c0), EC 1.14.11.9
   O2 + 2-Oxoglutarate + Flavanone -> CO2 + Succinate + Dihydroflavonol  (cytosol)

5. flavanone,2-oxoglutarate:oxygen oxidoreductase (3-hydroxylating) (rxn02602_c0), EC 1.14.11.9
   O2 + 2-Oxoglutarate + Eriodictyol -> CO2 + Succinate + Taxifolin  (cytosol)

6. Taxofolin isomerase (rxn90086_c0), EC 5.5.1.6
   Taxifolin <-> Alphitonin-c0  (cytosol)

7. flavanone,2-oxoglutarate:oxygen oxidoreductase (3-hydroxylating) (rxn03414_c0), EC 1.14.11.9
   O2 + 2-Oxoglutarate + Dihydrotricetin -> CO2 + Succinate + Ampelopsin  (cytosol)

8. flavanone lyase (decyclizing) (rxn04411_c0), EC 5.5.1.6
   Isoliquiritigenin -> Liquiritigenin  (cytosol)

9. flavanone,2-oxoglutarate:oxygen oxidoreductase (3-hydroxylating) (rxn07786_c0), EC 1.14.11.9
   O2 + 2-Oxoglutarate + Liquiritigenin -> CO2 + Succinate + Garbanzol  (cytosol)

10. flavanone lyase (decyclizing) (rxn07780_c0), EC 5.5.1.6
   Pinocembrin chalcone -> Pinocembrin  (cytosol)

11. flavanone,2-oxoglutarate:oxygen oxidoreductase (3-hydroxylating) (rxn07783_c0), EC 1.14.11.9
   O2 + 2-Oxoglutarate + Pinocembrin -> CO2 + Succinate + Pinobanksin  (cytosol)

12. flavanone lyase (decyclizing) (rxn07785_c0), EC 5.5.1.6
   Butein -> Butin  (cytosol)

13. flavanone,2-oxoglutarate:oxygen oxidoreductase (3-hydroxylating) (rxn07787_c0), EC 1.14.11.9
   O2 + 2-Oxoglutarate + Butin -> CO2 + Succinate + Fustin  (cytosol)

14. Flavanone lyase (decyclizing) (rxn15378_c0), EC 5.5.1.6
   2'-Hydroxychalcone -> (2S)-Flavanone  (cytosol)

15. flavanone,2-oxoglutarate:oxygen oxidoreductase (3-hydroxylating) (rxn15670_c0), EC 1.14.11.9
   O2 + 2-Oxoglutarate + (2S)-Flavanone -> CO2 + Succinate + Dihydroflavonol  (cytosol)